Tricarboxylic acid cycle in Paraburkholderia dioscoreae

Class: Carbohydrate metabolism. Proteins placed by automatic annotation (unreviewed entries).

Sub-pathway: isocitrate from oxaloacetate
Step 1 of 2: citrate synthase (unknown stereospecificity) (EC 2.3.3.16); citrate (Si)-synthase (EC 2.3.3.1). Genes: gltA (PDMSB3_1968, A0A5Q4YY26), gltA (PDMSB3_0161, A0A5Q4Z2W4)
  oxaloacetate + acetyl-CoA + H2O = citrate + CoA + H(+) [RHEA:16845]
Step 1 of 2: citrate synthase (unknown stereospecificity) (EC 2.3.3.16); citrate (Si)-synthase (EC 2.3.3.1); 2-methylcitrate synthase (EC 2.3.3.5). Genes: prpC (PDMSB3_0149, A0A5Q4YX00), prpC (PDMSB3_0792, A0A5Q4ZSM0)
  oxaloacetate + acetyl-CoA + H2O = citrate + CoA + H(+) [RHEA:16845]
  propanoyl-CoA + oxaloacetate + H2O = (2S,3S)-2-methylcitrate + CoA + H(+) [RHEA:23780]
Step 2 of 2: aconitate hydratase (EC 4.2.1.3); 2-methylisocitrate dehydratase (EC 4.2.1.99). Genes: acnA (PDMSB3_0146, A0A5Q4ZA41), acnB (PDMSB3_1574, A0A5Q4ZPT7)
  citrate = D-threo-isocitrate [RHEA:10336]
  (2S,3R)-3-hydroxybutane-1,2,3-tricarboxylate = 2-methyl-cis-aconitate + H2O [RHEA:17941]

Sub-pathway: succinate from succinyl-CoA (ligase route)
Step 1 of 1: succinate--CoA ligase (ADP-forming) (EC 6.2.1.5); succinate--CoA ligase (GDP-forming) (EC 6.2.1.4). Genes: sucD (PDMSB3_3697, A0A5Q4YUB3), sucC (PDMSB3_3698, A0A5Q4ZGD4)
  succinate + ATP + CoA = succinyl-CoA + ADP + phosphate [RHEA:17661]
  GTP + succinate + CoA = succinyl-CoA + GDP + phosphate [RHEA:22120]

Sub-pathway: fumarate from succinate (eukaryal route)
Step 1 of 1: succinate dehydrogenase (EC 1.3.5.1). Genes: sdhA (PDMSB3_0158, A0A5Q4ZHT7)
  a quinone + succinate = fumarate + a quinol [RHEA:40523]

Sub-pathway: (S)-malate from fumarate
Step 1 of 1: fumarate hydratase (EC 4.2.1.2). Genes: fumC (PDMSB3_3254, A0A5Q4YW05)
  (S)-malate = fumarate + H2O [RHEA:12460]

Not placed at a step:
Other members. Genes: PDMSB3_3581 (A0A5Q4Z803), PDMSB3_0157 (A0A5Q4ZRJ5)
